A KEGG organism pathway
Organism: Pseudodesulfovibrio thermohalotolerans (Prokaryotes > Bacteria > Thermodesulfobacteriota > Pseudodesulfovibrio)
Projected from a reference pathway through KEGG orthologs, so not all of it need apply to this organism.
Only part of this genome's gene assignments is listed here.

## Reactions
D-Glucose 1-phosphate => dTDP-glucose. dTTP + D-Glucose 1-phosphate <=> Diphosphate + dTDP-glucose (R02328, EC 2.7.7.24). Catalysed by glucose-1-phosphate thymidylyltransferase: rfbA (LF599_10905).
dTDP-glucose => dTDP-4-oxo-6-deoxy-D-glucose. dTDP-glucose <=> dTDP-4-oxo-6-deoxy-D-glucose + H2O (R06513, EC 4.2.1.46). Catalysed by dTDP-glucose 4,6-dehydratase: rfbB (LF599_10710).

This pathway is Acarbose and validamycin biosynthesis - Pseudodesulfovibrio thermohalotolerans.
KEGG pathway pthe00525
Class: Metabolism > Biosynthesis of other secondary metabolites
